Pathway: Terpenoid backbone biosynthesis - Deinococcus sp. AJ005
KEGG pathway dein00900
Organism: Deinococcus sp. AJ005 (Prokaryotes > Bacteria > Deinococcota > Deinococcus)
Derived from the reference map by orthology, which does not show that the pathway is active here.
Class: Metabolism > Metabolism of terpenoids and polyketides

[C5 isoprenoid biosynthesis, non-mevalonate pathway (module M00096, complete in this genome)]
1) D-Glyceraldehyde 3-phosphate + Pyruvate <=> 1-Deoxy-D-xylulose 5-phosphate. Pyruvate + D-Glyceraldehyde 3-phosphate <=> 1-Deoxy-D-xylulose 5-phosphate + CO2 (R05636, EC 2.2.1.7). Catalysed by 1-deoxy-D-xylulose-5-phosphate synthase: dxs (DAAJ005_07095).
2) 1-Deoxy-D-xylulose 5-phosphate => 2-C-Methyl-D-erythritol 4-phosphate. 2-C-Methyl-D-erythritol 4-phosphate + NADP+ <=> 1-Deoxy-D-xylulose 5-phosphate + NADPH + H+ (R05688, EC 1.1.1.267). Catalysed by 1-deoxy-D-xylulose-5-phosphate reductoisomerase: DAAJ005_08910.
3) 2-C-Methyl-D-erythritol 4-phosphate => 4-(Cytidine 5'-diphospho)-2-C-methyl-D-erythritol. 2-C-Methyl-D-erythritol 4-phosphate + CTP <=> 4-(Cytidine 5'-diphospho)-2-C-methyl-D-erythritol + Diphosphate (R05633, EC 2.7.7.60). Catalysed by 2-C-methyl-D-erythritol 4-phosphate cytidylyltransferase: ispD (DAAJ005_12295).
4) 4-(Cytidine 5'-diphospho)-2-C-methyl-D-erythritol => 2-Phospho-4-(cytidine 5'-diphospho)-2-C-methyl-D-erythritol. 4-(Cytidine 5'-diphospho)-2-C-methyl-D-erythritol + ATP <=> 2-Phospho-4-(cytidine 5'-diphospho)-2-C-methyl-D-erythritol + ADP (R05634, EC 2.7.1.148). Catalysed by 4-diphosphocytidyl-2-C-methyl-D-erythritol kinase: DAAJ005_12290.
5) 2-Phospho-4-(cytidine 5'-diphospho)-2-C-methyl-D-erythritol => 2-C-Methyl-D-erythritol 2,4-cyclodiphosphate. 2-Phospho-4-(cytidine 5'-diphospho)-2-C-methyl-D-erythritol <=> 2-C-Methyl-D-erythritol 2,4-cyclodiphosphate + CMP (R05637, EC 4.6.1.12). Catalysed by 2-C-methyl-D-erythritol 2,4-cyclodiphosphate synthase: ispF (DAAJ005_16845).
6) 2-C-Methyl-D-erythritol 2,4-cyclodiphosphate => 1-Hydroxy-2-methyl-2-butenyl 4-diphosphate. 2-C-Methyl-D-erythritol 2,4-cyclodiphosphate + 2 Reduced ferredoxin <=> 1-Hydroxy-2-methyl-2-butenyl 4-diphosphate + H2O + 2 Oxidized ferredoxin (R08689, EC 1.17.7.1). Catalysed by (E)-4-hydroxy-3-methylbut-2-enyl-diphosphate synthase: ispG (DAAJ005_08160). Alternatively: 1-Hydroxy-2-methyl-2-butenyl 4-diphosphate + H2O + Oxidized flavodoxin <=> 2-C-Methyl-D-erythritol 2,4-cyclodiphosphate + Reduced flavodoxin (R10859, EC 1.17.7.3). Catalysed by (E)-4-hydroxy-3-methylbut-2-enyl-diphosphate synthase: ispG.
7) 1-Hydroxy-2-methyl-2-butenyl 4-diphosphate => Isopentenyl diphosphate. 1-Hydroxy-2-methyl-2-butenyl 4-diphosphate + 2 Reduced ferredoxin + 2 H+ <=> Isopentenyl diphosphate + 2 Oxidized ferredoxin + H2O (R05884, EC 1.17.7.4). Catalysed by 4-hydroxy-3-methylbut-2-en-1-yl diphosphate reductase: ispH (DAAJ005_04905).
8) Isopentenyl diphosphate <=> Dimethylallyl diphosphate (R01123, EC 5.3.3.2). Catalysed by isopentenyl-diphosphate Delta-isomerase: DAAJ005_13545.

[C10-C20 isoprenoid biosynthesis, bacteria (module M00364, complete in this genome)]
1) Dimethylallyl diphosphate + Isopentenyl diphosphate => Geranyl diphosphate. Dimethylallyl diphosphate + Isopentenyl diphosphate <=> Diphosphate + Geranyl diphosphate (R01658, EC 2.5.1.1). Catalysed by geranylgeranyl diphosphate synthase, type II: DAAJ005_08080.
2) Geranyl diphosphate + Isopentenyl diphosphate => trans,trans-Farnesyl diphosphate. Geranyl diphosphate + Isopentenyl diphosphate <=> Diphosphate + trans,trans-Farnesyl diphosphate (R02003, EC 2.5.1.10). Catalysed by geranylgeranyl diphosphate synthase, type II: DAAJ005_08080.
3) trans,trans-Farnesyl diphosphate + Isopentenyl diphosphate => Geranylgeranyl diphosphate. trans,trans-Farnesyl diphosphate + Isopentenyl diphosphate <=> Diphosphate + Geranylgeranyl diphosphate (R02061, EC 2.5.1.29). Catalysed by geranylgeranyl diphosphate synthase, type II: DAAJ005_08080.

[Further reactions]
* Acetyl-CoA <=> Acetoacetyl-CoA. 2 Acetyl-CoA <=> CoA + Acetoacetyl-CoA (R00238, EC 2.3.1.9). Catalysed by acetyl-CoA C-acetyltransferase: DAAJ005_10145, DAAJ005_07455, DAAJ005_16475.
* trans-Anhydromevalonate 5-phosphate => Isopentenyl phosphate. trans-Anhydromevalonate 5-phosphate <=> Isopentenyl phosphate + CO2 (R12895, EC 4.1.1.126). Catalysed by flavin prenyltransferase: DAAJ005_12300.
* Geranyl diphosphate + Isopentenyl diphosphate => 2-cis,6-trans-Farnesyl diphosphate. Geranyl diphosphate + Isopentenyl diphosphate <=> 2-cis,6-trans-Farnesyl diphosphate + Diphosphate (R08528, EC 2.5.1.68). Catalysed by short-chain Z-isoprenyl diphosphate synthase: DAAJ005_15665.
* 1-Hydroxy-2-methyl-2-butenyl 4-diphosphate => Dimethylallyl diphosphate. Dimethylallyl diphosphate + 2 Oxidized ferredoxin + H2O <=> 1-Hydroxy-2-methyl-2-butenyl 4-diphosphate + 2 Reduced ferredoxin + 2 H+ (R08210, EC 1.17.7.4). Catalysed by 4-hydroxy-3-methylbut-2-en-1-yl diphosphate reductase: ispH.
* trans,trans-Farnesyl diphosphate => all-trans-Octaprenyl diphosphate. trans,trans-Farnesyl diphosphate + 5 Isopentenyl diphosphate <=> all-trans-Octaprenyl diphosphate + 5 Diphosphate (R09248, EC 2.5.1.90). Catalysed by octaprenyl-diphosphate synthase: DAAJ005_06260.

[Modules complete in this genome]
* C10-C20 isoprenoid biosynthesis, bacteria (M00364)
* C5 isoprenoid biosynthesis, non-mevalonate pathway (M00096)
